L-methionine biosynthesis via de novo pathway in Nocardia stercoris

Class: Amino-acid biosynthesis. Proteins placed by automatic annotation (unreviewed entries).

Sub-pathway: L-homocysteine from O-succinyl-L-homoserine
Step 1 of 1. Genes: metZ (EBN03_26800, A0A3M2KV83), metZ (EBN03_17000, A0A3M2L2K6)
  O-succinyl-L-homoserine + hydrogen sulfide = L-homocysteine + succinate [RHEA:27826]

Sub-pathway: L-homoserine from L-aspartate
Step 1 of 3: aspartate kinase (EC 2.7.2.4). Genes: EBN03_28850 (A0A3M2KVN5)
  L-aspartate + ATP = 4-phospho-L-aspartate + ADP [RHEA:23776]
Step 2 of 3: aspartate-semialdehyde dehydrogenase (EC 1.2.1.11). Genes: asd (EBN03_28855, A0A3M2L276)
  L-aspartate 4-semialdehyde + phosphate + NADP(+) = 4-phospho-L-aspartate + NADPH + H(+) [RHEA:24284]
Step 3 of 3: homoserine dehydrogenase (EC 1.1.1.3). Genes: EBN03_15700 (A0A3M2LAN0)
  L-homoserine + NAD(+) = L-aspartate 4-semialdehyde + NADH + H(+) [RHEA:15757]
  L-homoserine + NADP(+) = L-aspartate 4-semialdehyde + NADPH + H(+) [RHEA:15761]

Sub-pathway: L-methionine from L-homocysteine (MetH route)
Step 1 of 1: methionine synthase (EC 2.1.1.13). Genes: metH (EBN03_15005, A0A3M2L3J3)
  (6S)-5-methyl-5,6,7,8-tetrahydrofolate + L-homocysteine = (6S)-5,6,7,8-tetrahydrofolate + L-methionine [RHEA:11172]

Sub-pathway: O-acetyl-L-homoserine from L-homoserine
Step 1 of 1: homoserine O-acetyltransferase (EC 2.3.1.31). Genes: metXA (EBN03_16410, A0A3M2L2L2)
  L-homoserine + acetyl-CoA = O-acetyl-L-homoserine + CoA [RHEA:13701]

Not placed at a step:
Other members. Genes: EBN03_19375 (A0A3M2KZS9)
